One subsystem of EMBL GEMs Thermogemmatispora onikobensis NBRC 111776, a genome-scale metabolic model of Thermogemmatispora onikobensis NBRC 111776: 21 reactions and 22 genes.
The model file names no subsystems; reactions are grouped by the subsystem or pathway that their identifiers have in BiGG, VMH, KEGG or MetaCyc, so a group may be only a fragment of its pathway.

1. 3-deoxy-D-arabino-heptulosonate 7-phosphate synthetase, EC 2.5.1.54
   D-Erythrose 4-phosphate + H2O + Phosphoenolpyruvate => 2-Dehydro-3-deoxy-D-arabino-heptonate 7-phosphate + Phosphate  (cytosol)
   Genes: WP_069803003.1

2. 3-dehydroquinate synthase, EC 4.2.3.4
   2-Dehydro-3-deoxy-D-arabino-heptonate 7-phosphate => 3-Dehydroquinate + Phosphate  (cytosol)
   Genes: WP_084659114.1

3. 3-dehydroquinate dehydratase, irreversible, EC 4.2.1.10
   3-Dehydroquinate => 3-Dehydroshikimate + H2O  (cytosol)
   Genes: WP_069805779.1

4. Shikimate dehydrogenase, EC 1.1.1.282
   3-Dehydroshikimate + H+ + NADPH <=> NADP+ + Shikimate  (cytosol)
   Genes: WP_084659160.1

5. Shikimate kinase, EC 2.7.1.71
   ATP + Shikimate => ADP + H+ + Shikimate 5-phosphate  (cytosol)

6. 3-phosphoshikimate 1-carboxyvinyltransferase, EC 2.5.1.19
   Phosphoenolpyruvate + Shikimate 5-phosphate <=> 5-O-(1-Carboxyvinyl)-3-phosphoshikimate + Phosphate  (cytosol)
   Genes: WP_069802878.1 or WP_069806280.1

7. Chorismate synthase, EC 4.2.3.5
   5-O-(1-Carboxyvinyl)-3-phosphoshikimate => Chorismate + Phosphate  (cytosol)
   Genes: WP_069805200.1

8. Anthranilate synthase, EC 4.1.3.27
   Chorismate + L-Glutamine => Anthranilate + L-Glutamate + H+ + Pyruvate  (cytosol)
   Genes: WP_069804446.1 or (WP_069802998.1 and WP_069802999.1)

9. Anthranilate phosphoribosyltransferase, EC 2.4.2.18
   Anthranilate + 5-Phospho-alpha-D-ribose 1-diphosphate => Diphosphate + N-(5-Phospho-D-ribosyl)anthranilate  (cytosol)
   Genes: WP_069803000.1

10. Phosphoribosylanthranilate isomerase (irreversible), EC 5.3.1.24
   N-(5-Phospho-D-ribosyl)anthranilate => 1-(2-Carboxyphenylamino)-1-deoxy-D-ribulose 5-phosphate  (cytosol)
   Genes: WP_069803709.1 or WP_084657995.1

11. Indole-3-glycerol-phosphate synthase, EC 4.1.1.48
   1-(2-Carboxyphenylamino)-1-deoxy-D-ribulose 5-phosphate + H+ => C'-(3-Indolyl)-glycerol 3-phosphate + CO2 + H2O  (cytosol)
   Genes: WP_084657995.1

12. Tryptophan synthase (indoleglycerol phosphate), EC 4.2.1.20
   C'-(3-Indolyl)-glycerol 3-phosphate + L-Serine => Glyceraldehyde 3-phosphate + H2O + L-Tryptophan  (cytosol)
   Genes: WP_084657998.1 or (WP_069803001.1 and WP_084657998.1)

13. Tryptophan synthase (indoleglycerol phosphate), EC 4.2.1.20
   C'-(3-Indolyl)-glycerol 3-phosphate => Glyceraldehyde 3-phosphate + Indole  (cytosol)
   Genes: WP_084657998.1

14. Tryptophan synthase (indole), EC 4.2.1.20
   Indole + L-Serine => H2O + L-Tryptophan  (cytosol)
   Genes: WP_069803001.1

15. Phenylalanine transaminase, EC 2.6.1.9
   2-Oxoglutarate + L-Phenylalanine <=> L-Glutamate + Phenylpyruvate  (cytosol)
   Genes: WP_069801271.1 or WP_069801935.1 or WP_069805669.1 or WP_069805911.1 or WP_084657898.1

16. Tyrosine transaminase, EC 2.6.1.1, 2.6.1.5, 2.6.1.57
   2-Oxoglutarate + L-Tyrosine <=> 3-(4-Hydroxyphenyl)pyruvate + L-Glutamate  (cytosol)
   Genes: WP_069801935.1 or WP_069805669.1 or WP_069805911.1

17. Indolepyruvate ferredoxin oxidoreductase (hydroxyphenylpyvurate)
   3-(4-Hydroxyphenyl)pyruvate + CoA + Ferredoxin (oxidized form 4:2) <=> CO2 + H+ + 4 Hydroxyphenylacetyl CoA C29H42N7O18P3S + Ferredoxin (reduced form 4:2)  (cytosol)

18. Indolepyruvate ferredoxin oxidoreductase (phenylpyvurate)
   CoA + Phenylpyruvate + Ferredoxin (oxidized form 4:2) <=> CO2 + H+ + Phenylacetyl-CoA + Ferredoxin (reduced form 4:2)  (cytosol)

19. Chorismate mutase, EC 5.4.99.5
   Chorismate => Prephenate  (cytosol)
   Genes: WP_069803002.1 or WP_084657821.1

20. Prephenate dehydrogenase, EC 1.3.1.12
   NAD+ + Prephenate => 3-(4-Hydroxyphenyl)pyruvate + CO2 + NADH  (cytosol)
   Genes: WP_069806280.1

21. Prephenate dehydratase, EC 4.2.1.91
   H+ + Prephenate => CO2 + H2O + Phenylpyruvate  (cytosol)
   Genes: WP_084657821.1

Genes: WP_069803000.1, WP_069804446.1, WP_069802998.1, WP_069802999.1, WP_069803002.1, WP_084657821.1, WP_069805200.1, WP_069803003.1, WP_084659114.1, WP_069805779.1, WP_084657995.1, WP_069801271.1, WP_069801935.1, WP_069805669.1, WP_069805911.1, WP_084657898.1, WP_069806280.1, WP_069803709.1, WP_069802878.1, WP_084659160.1, WP_084657998.1, WP_069803001.1

Subsystem: Tyrosine, Tryptophan, and Phenylalanine Metabolism